Organism: Gelidibacter gilvus. Proteins placed by automatic annotation (unreviewed entries).

Sub-pathway: L-glutamate from L-proline
Step 2 of 2: L-glutamate gamma-semialdehyde dehydrogenase (EC 1.2.1.88). Genes: pruA (ESZ48_13420, A0A4Q0XEV4)
  L-glutamate 5-semialdehyde + NAD(+) + H2O = L-glutamate + NADH + 2 H(+) [RHEA:30235]

Pathway: L-proline degradation into L-glutamate (amino-acid degradation) in Gelidibacter gilvus.
